L-histidine biosynthesis in Paludibacterium denitrificans

Class: Amino-acid biosynthesis. Proteins placed by automatic annotation (unreviewed entries).

Sub-pathway: L-histidine from 5-phospho-alpha-D-ribose 1-diphosphate
Step 1 of 9: ATP phosphoribosyltransferase (EC 2.4.2.17). Genes: hisG (GKE73_09015, A0A844G9W3)
  1-(5-phospho-beta-D-ribosyl)-ATP + diphosphate = 5-phospho-alpha-D-ribose 1-diphosphate + ATP [RHEA:18473]
Step 2 of 9: phosphoribosyl-ATP diphosphatase (EC 3.6.1.31). Genes: hisE (GKE73_09050, A0A844GC56)
  1-(5-phospho-beta-D-ribosyl)-ATP + H2O = 1-(5-phospho-beta-D-ribosyl)-5'-AMP + diphosphate + H(+) [RHEA:22828]
Step 5 of 9: imidazole glycerol-phosphate synthase (EC 4.3.2.10). Genes: hisF (GKE73_09040, A0A844GDB9)
  5-[(5-phospho-1-deoxy-D-ribulos-1-ylimino)methylamino]-1-(5-phospho-beta-D-ribosyl)imidazole-4-carboxamide + L-glutamine = D-erythro-1-(imidazol-4-yl)glycerol 3-phosphate + 5-amino-1-(5-phospho-beta-D-ribosyl)imidazole-4-carboxamide + L-glutamate + H(+) [RHEA:24793]
Step 6 of 9: imidazoleglycerol-phosphate dehydratase (EC 4.2.1.19). Genes: hisB (GKE73_09025, A0A844GE83)
  D-erythro-1-(imidazol-4-yl)glycerol 3-phosphate = 3-(imidazol-4-yl)-2-oxopropyl phosphate + H2O [RHEA:11040]
